A KEGG organism pathway
Organism: Streptomyces koyangensis (Prokaryotes > Bacteria > Actinomycetota > Streptomyces)
Projected from a reference pathway through KEGG orthologs, so not all of it need apply to this organism.

## Reaction sequence 1 (genes listed for only part of it)
1) trans-Cinnamate => cis-3-(3-Carboxyethenyl)-3,5-cyclohexadiene-1,2-diol. trans-Cinnamate + Oxygen + NADH + H+ <=> cis-3-(3-Carboxyethenyl)-3,5-cyclohexadiene-1,2-diol + NAD+ (R06783, EC 1.14.12.19). Catalysed by 3-phenylpropionate/trans-cinnamate dioxygenase ferredoxin reductase component: D0C37_24170, D0C37_25745; 3-phenylpropionate/trans-cinnamate dioxygenase ferredoxin component: D0C37_26715.
2) cis-3-(3-Carboxyethenyl)-3,5-cyclohexadiene-1,2-diol => trans-2,3-Dihydroxycinnamate. Reaction R06785. No gene is listed for this step.
3) From the substrate of step 1: trans-Cinnamate => trans-3-Hydroxycinnamate. Reaction R06781. No gene is listed for this step.
4) trans-3-Hydroxycinnamate => trans-2,3-Dihydroxycinnamate. trans-3-Hydroxycinnamate + Oxygen + NADH + H+ <=> trans-2,3-Dihydroxycinnamate + H2O + NAD+ (R06787, EC 1.14.13.127). Catalysed by 3-(3-hydroxy-phenyl)propionate hydroxylase: D0C37_06970, D0C37_23910, D0C37_31245.
5) trans-2,3-Dihydroxycinnamate => 2-Hydroxy-6-ketononatrienedioate. trans-2,3-Dihydroxycinnamate + Oxygen <=> 2-Hydroxy-6-ketononatrienedioate (R06788, EC 1.13.11.16). Catalysed by 2,3-dihydroxyphenylpropionate 1,2-dioxygenase: D0C37_00620, D0C37_31250.
6) 2-Hydroxy-6-ketononatrienedioate => 2-Hydroxy-2,4-pentadienoate. 2-Hydroxy-6-ketononatrienedioate + H2O <=> 2-Hydroxy-2,4-pentadienoate + Fumarate (R06789, EC 3.7.1.14). Catalysed by 2-hydroxy-6-oxonona-2,4-dienedioate hydrolase: D0C37_00615, D0C37_00630, D0C37_31240.
7) 2-Hydroxy-2,4-pentadienoate => 4-Hydroxy-2-oxopentanoate. 2-Hydroxy-2,4-pentadienoate + H2O <=> 4-Hydroxy-2-oxopentanoate (R02601, EC 4.2.1.80). Catalysed by 2-keto-4-pentenoate hydratase: D0C37_31225.
8) 4-Hydroxy-2-oxopentanoate => Acetaldehyde. Acetaldehyde + Pyruvate <=> 4-Hydroxy-2-oxopentanoate (R00750, EC 4.1.3.39). Catalysed by 4-hydroxy 2-oxovalerate aldolase: dmpG (D0C37_31235).
9) Acetaldehyde <=> Acetyl-CoA. Acetaldehyde + CoA + NAD+ <=> Acetyl-CoA + NADH + H+ (R00228, EC 1.2.1.10). Catalysed by acetaldehyde dehydrogenase: D0C37_31230.

## Reaction sequence 2 (genes listed for only part of it)
1) Phenylacetic acid => Phenylacetyl-CoA. ATP + Phenylacetic acid + CoA <=> AMP + Diphosphate + Phenylacetyl-CoA (R02539, EC 6.2.1.30). Catalysed by phenylacetate-CoA ligase: paaF (D0C37_12610).
2) Phenylacetyl-CoA => 2-(1,2-Epoxy-1,2-dihydrophenyl)acetyl-CoA. Phenylacetyl-CoA + Oxygen + NADPH + H+ <=> 2-(1,2-Epoxy-1,2-dihydrophenyl)acetyl-CoA + H2O + NADP+ (R09838, EC 1.14.13.149). Catalysed by ring-1,2-phenylacetyl-CoA epoxidase subunit PaaA: D0C37_12640, D0C37_31690; ring-1,2-phenylacetyl-CoA epoxidase subunit PaaB: D0C37_12645, D0C37_31685; ring-1,2-phenylacetyl-CoA epoxidase subunit PaaC: paaI (D0C37_12650), paaI (D0C37_31680); ring-1,2-phenylacetyl-CoA epoxidase subunit PaaD: paaJ (D0C37_12655), paaJ (D0C37_31675); ring-1,2-phenylacetyl-CoA epoxidase subunit PaaE: paaK (D0C37_12660), D0C37_31670.
3) 2-(1,2-Epoxy-1,2-dihydrophenyl)acetyl-CoA <=> 2-Oxepin-2(3H)-ylideneacetyl-CoA (R09837, EC 5.3.3.18). Catalysed by 2-(1,2-epoxy-1,2-dihydrophenyl)acetyl-CoA isomerase: D0C37_10030.
4) 2-Oxepin-2(3H)-ylideneacetyl-CoA => 3-Oxo-5,6-dehydrosuberyl-CoA semialdehyde. Reaction R09836. No gene is listed for this step.
5) 3-Oxo-5,6-dehydrosuberyl-CoA semialdehyde => 3-Oxo-5,6-dehydrosuberyl-CoA. Reaction R09820. No gene is listed for this step.
6) 3-Oxo-5,6-dehydrosuberyl-CoA => 5-Carboxy-2-pentenoyl-CoA. 3-Oxo-5,6-dehydrosuberyl-CoA + CoA <=> 5-Carboxy-2-pentenoyl-CoA + Acetyl-CoA (R09839, EC 2.3.1.223). Catalysed by 2-(1,2-epoxy-1,2-dihydrophenyl)acetyl-CoA isomerase: D0C37_10030.
7) 5-Carboxy-2-pentenoyl-CoA => (3S)-3-Hydroxyadipyl-CoA. 5-Carboxy-2-pentenoyl-CoA + H2O <=> (3S)-3-Hydroxyadipyl-CoA (R06942, EC 4.2.1.17). Catalysed by enoyl-CoA hydratase: D0C37_08455.
8) (3S)-3-Hydroxyadipyl-CoA => 3-Oxoadipyl-CoA. (3S)-3-Hydroxyadipyl-CoA + NAD+ <=> 3-Oxoadipyl-CoA + NADH + H+ (R06941, EC 1.1.1.157). Catalysed by 3-hydroxybutyryl-CoA dehydrogenase: D0C37_02500, D0C37_03810, D0C37_08905, D0C37_12635, D0C37_28265.
9) 3-Oxoadipyl-CoA => Succinyl-CoA. Reaction R00829. No gene is listed for this step.

## Further reactions
- 3-(2,3-Dihydroxyphenyl)propanoate => 2-Hydroxy-6-oxonona-2,4-diene-1,9-dioate. 3-(2,3-Dihydroxyphenyl)propanoate + Oxygen <=> 2-Hydroxy-6-oxonona-2,4-diene-1,9-dioate (R04376, EC 1.13.11.16). Catalysed by 2,3-dihydroxyphenylpropionate 1,2-dioxygenase: D0C37_00620, D0C37_31250.
- 2-Hydroxy-6-oxonona-2,4-diene-1,9-dioate => Succinate + 2-Hydroxy-2,4-pentadienoate. 2-Hydroxy-2,4-pentadienoate + Succinate <=> 2-Hydroxy-6-oxonona-2,4-diene-1,9-dioate + H2O (R02603, EC 3.7.1.14). Catalysed by 2-hydroxy-6-oxonona-2,4-dienedioate hydrolase: D0C37_00615, D0C37_00630, D0C37_31240.
- 3-(3-Hydroxyphenyl)propanoic acid => 3-(2,3-Dihydroxyphenyl)propanoate. 3-(3-Hydroxyphenyl)propanoic acid + Oxygen + NADH + H+ <=> 3-(2,3-Dihydroxyphenyl)propanoate + H2O + NAD+ (R06786, EC 1.14.13.127). Catalysed by 3-(3-hydroxy-phenyl)propionate hydroxylase: D0C37_06970, D0C37_23910, D0C37_31245.
- Phenylpropanoate => cis-3-(Carboxy-ethyl)-3,5-cyclo-hexadiene-1,2-diol. Phenylpropanoate + Oxygen + NADH + H+ <=> cis-3-(Carboxy-ethyl)-3,5-cyclo-hexadiene-1,2-diol + NAD+ (R06782, EC 1.14.12.19). Catalysed by 3-phenylpropionate/trans-cinnamate dioxygenase ferredoxin reductase component: D0C37_24170, D0C37_25745; 3-phenylpropionate/trans-cinnamate dioxygenase ferredoxin component: D0C37_26715.
- Phenylacetyl-CoA => Phenylacetic acid. Phenylacetyl-CoA + H2O <=> Phenylacetic acid + CoA (R09840, EC 3.1.2.-). Catalysed by acyl-CoA thioesterase: paaI (D0C37_12615).
- Phenylpyruvate <=> L-Phenylalanine. L-Phenylalanine + 2-Oxoglutarate <=> Phenylpyruvate + L-Glutamate (R00694, EC 2.6.1.1, 2.6.1.9). Catalysed by aspartate aminotransferase: D0C37_20135; histidinol-phosphate aminotransferase: hisC (D0C37_16700), D0C37_26015, D0C37_26845.
- Phenylpyruvate => 2-Hydroxyphenylacetate. Phenylpyruvate + Oxygen <=> 2-Hydroxyphenylacetate + CO2 (R01372, EC 1.13.11.27). Catalysed by 4-hydroxyphenylpyruvate dioxygenase: hppD (D0C37_10770).
- 2-Phenylacetamide => Phenylacetic acid. 2-Phenylacetamide + H2O <=> Phenylacetic acid + Ammonia (R02540, EC 3.5.1.4). Catalysed by amidase: D0C37_29495.
- Phenethylamine <=> Phenylacetaldehyde. Phenethylamine + Oxygen + H2O <=> Phenylacetaldehyde + Ammonia + Hydrogen peroxide (R02613, EC 1.4.3.4). Catalysed by monoamine oxidase: D0C37_29500.

## Compounds on the reference map, across all species
Pyruvate; Acetyl-CoA; Succinate; L-Phenylalanine; L-Tyrosine; Acetaldehyde; Succinyl-CoA; Fumarate; Phenylpyruvate; trans-Cinnamate; Benzoyl-CoA; Phenylacetyl-CoA; 2-Hydroxy-2,4-pentadienoate; Phenylacetaldehyde; 4-Hydroxyphenylacetate; 3-(2-Hydroxyphenyl)propanoate; trans-2-Hydroxycinnamate; alpha-Oxo-benzeneacetic acid; 3-Oxoadipyl-CoA; D-Phenylalanine; 2-Phenylacetamide; 2-Hydroxy-3-phenylpropenoate; N-Acetyl-L-phenylalanine; 4-Hydroxy-2-oxopentanoate; 3-(2,3-Dihydroxyphenyl)propanoate; Phenylacetylglutamine; 2-Hydroxy-6-oxonona-2,4-diene-1,9-dioate; Phenethylamine; 3-Hydroxyphenylacetate; Phenylacetylglycine; Phenyllactate; Phenylpropanoate; 2-Hydroxyphenylacetate; Phenylethyl alcohol; 2,6-Dihydroxyphenylacetate; Phenylacetic acid; 3-(3-Hydroxyphenyl)propanoic acid; cis-3-(Carboxy-ethyl)-3,5-cyclo-hexadiene-1,2-diol; trans-3-Hydroxycinnamate; cis-3-(3-Carboxyethenyl)-3,5-cyclohexadiene-1,2-diol; trans-2,3-Dihydroxycinnamate; 2-Hydroxy-6-ketononatrienedioate; 5-Carboxy-2-pentenoyl-CoA; (3S)-3-Hydroxyadipyl-CoA; Phenylglyoxylyl-CoA; 3-Oxo-5,6-dehydrosuberyl-CoA; 3-Oxo-5,6-dehydrosuberyl-CoA semialdehyde; 2-Oxepin-2(3H)-ylideneacetyl-CoA; 2-(1,2-Epoxy-1,2-dihydrophenyl)acetyl-CoA; Polyporic acid

The pathway described above: Phenylalanine metabolism - Streptomyces koyangensis
KEGG pathway sky00360
Class: Metabolism > Amino acid metabolism

## Modules complete in this genome
- Trans-cinnamate degradation, trans-cinnamate => acetyl-CoA (M00545)

## Related pathways
- Glycolysis / Gluconeogenesis; Citrate cycle (TCA cycle); Tyrosine metabolism; Benzoate degradation; Phenylalanine, tyrosine and tryptophan biosynthesis; Styrene degradation
